Pyridoxal 5'-phosphate biosynthesis in Streptomyces tirandamycinicus

Class: Cofactor biosynthesis. Proteins placed by automatic annotation (unreviewed entries).

Member: pyridoxal 5'-phosphate synthase (glutamine hydrolyzing) (EC 4.3.3.6). Genes: pdxS (DDW44_11600, A0A2S1SSJ0)
  aldehydo-D-ribose 5-phosphate + D-glyceraldehyde 3-phosphate + L-glutamine = pyridoxal 5'-phosphate + L-glutamate + phosphate + 3 H2O + H(+) [RHEA:31507]
Member: pyridoxal 5'-phosphate synthase (glutamine hydrolyzing) (EC 4.3.3.6); glutaminase (EC 3.5.1.2). Genes: pdxT (DDW44_11595, A0A2S1SSI9)
  aldehydo-D-ribose 5-phosphate + D-glyceraldehyde 3-phosphate + L-glutamine = pyridoxal 5'-phosphate + L-glutamate + phosphate + 3 H2O + H(+) [RHEA:31507]
  L-glutamine + H2O = L-glutamate + NH4(+) [RHEA:15889]
